Fatty acid biosynthesis in Micromonospora echinaurantiaca

Class: Lipid metabolism. Proteins placed by automatic annotation (unreviewed entries).

Member: beta-ketoacyl-[acyl-carrier-protein] synthase III (EC 2.3.1.180). Genes: fabH (GA0070609_0821, A0A1C5H228)
  malonyl-[ACP] + acetyl-CoA + H(+) = 3-oxobutanoyl-[ACP] + CO2 + CoA [RHEA:12080]
Member: 3-oxoacyl-[acyl-carrier-protein] reductase (EC 1.1.1.100). Genes: GA0070609_1819 (A0A1C5HL24)
  a (3R)-hydroxyacyl-[ACP] + NADP(+) = a 3-oxoacyl-[ACP] + NADPH + H(+) [RHEA:17397]
Member: beta-ketoacyl-[acyl-carrier-protein] synthase I (EC 2.3.1.41); beta-ketoacyl-[acyl-carrier-protein] synthase II (EC 2.3.1.179). Genes: GA0070609_0819 (A0A1C5H2E5)
  a fatty acyl-[ACP] + malonyl-[ACP] + H(+) = a 3-oxoacyl-[ACP] + holo-[ACP] + CO2 [RHEA:22836]
  (9Z)-hexadecenoyl-[ACP] + malonyl-[ACP] + H(+) = 3-oxo-(11Z)-octadecenoyl-[ACP] + holo-[ACP] + CO2 [RHEA:55040]
Other members. Genes: acpP (GA0070609_0820, A0A1C5H255), GA0070609_2564 (A0A1C5I0B5)
